One subsystem of 2736605.3 (emmamglass/ProbioticsAndWomensHealth), a genome-scale metabolic model of Microbacterium tenebrionis: 3 reactions and 2 genes.
The model file names no subsystems; reactions are grouped by the subsystem or pathway that their identifiers have in BiGG, VMH, KEGG or MetaCyc, so a group may be only a fragment of its pathway.
Gene identifiers with a prefix, such as mip:AXH82_04170, appear to be sequence matches in KEGG and can belong to other species.

reaction | equation | compartment | EC | gene rule | PMID
ATP:lipoate adenylyltransferase | (R)-Lipoic acid + ATP -> PPi + Lipoyl-AMP | cytosol | 2.7.7.63 | mip:AXH82_04170 | -
rxn07585 | Lipoyl-AMP + Apoprotein <-> Protein N6-(lipoyl)lysine + AMP + 2 H+ | cytosol | 2.7.7.63 | mip:AXH82_04170 | -
octanoyl-[acp]:protein N6-octanoyltransferase | Apoprotein + Octanoyl-ACP <-> Protein N6-(octanoyl)lysine + H+ + ACP | cytosol | 2.3.1.181 | mfol:DXT68_07535 | -

Genes: mip:AXH82_04170, mfol:DXT68_07535

Subsystem: Lipoic acid metabolism